Organism: Arachis ipaensis
Source: PlantRegMap
Method: promoter motif matches that lie in conserved elements or pass the FunTFBS conservation filter

Targets with a functional binding site (FunTFBS) (180):
Araip.007QB, Araip.03SFR, Araip.05G7M, Araip.07K6B, Araip.0979J, Araip.0L8U3, Araip.14EMX, Araip.15F3V, Araip.1BW4F, Araip.1MD46, Araip.1Q3SQ, Araip.1V8ZP, Araip.20KB9, Araip.20RV3, Araip.22BPB, Araip.26ZJP, Araip.287LA, Araip.289GB, Araip.28FF0, Araip.2G0E8, Araip.32WMX, Araip.38UT1, Araip.3GL1S, Araip.3NN3F, Araip.3Q6B2,
Araip.3S82F, Araip.3VS2F, Araip.40KRS, Araip.41FLF, Araip.42ZS4, Araip.4CC02, Araip.4D681, Araip.5812W, Araip.5CH0R, Araip.60R7H, Araip.61HR0, Araip.64A0F, Araip.64E4D, Araip.66GM8, Araip.66JEV, Araip.66S40, Araip.68IV5, Araip.6983Z, Araip.6AS3G, Araip.6D36H, Araip.6H5GI, Araip.6IR1T, Araip.6TW9A, Araip.74F08, Araip.77F1L,
Araip.77I00, Araip.77UV5, Araip.79B36, Araip.7AV6U, Araip.7C20W, Araip.7E7FA, Araip.7J9JU, Araip.82PF2, Araip.8H3LV, Araip.8YC75, Araip.929YK, Araip.9KT95, Araip.9X99T, Araip.9ZC2Y, Araip.A89BM, Araip.AP8LU, Araip.B5JNY, Araip.B6USA, Araip.BA81X, Araip.BE81Z, Araip.BSM4X, Araip.BUF0S, Araip.C34P5, Araip.CA56R, Araip.CAX7Q,
Araip.CEW5G, Araip.CFK5T, Araip.CRZ51, Araip.CT845, Araip.CU4A2, Araip.DA59X, Araip.DC2DV, Araip.DXB8W, Araip.EAR2R, Araip.EF3JI, Araip.EQ8I1, Araip.ES2YZ, Araip.EYI9E, Araip.F2820, Araip.F92FW, Araip.FG09W, Araip.FU10G, Araip.FX9QA, Araip.G03XU, Araip.G6AMH, Araip.G84LS, Araip.GDR9G, Araip.GGL85, Araip.GHK6Z, Araip.GZ79T,
Araip.H5LMW, Araip.H5UA4, Araip.H8536, Araip.H9ZQS, Araip.HFG0I, Araip.HIF1W, Araip.ICE1V, Araip.IDP0X, Araip.J0JMG, Araip.J5JXX, Araip.JD3QC, Araip.JG351, Araip.JG9W3, Araip.JUG66, Araip.KLZ0I, Araip.KQ45Q, Araip.KR9JU, Araip.KU4XK, Araip.L8Z1N, Araip.LH5JH, Araip.LMI31, Araip.LU736, Araip.LZ3ZJ, Araip.M62WK, Araip.M6U8Q,
Araip.MC2EM, Araip.MVX43, Araip.N24A4, Araip.N4CW3, Araip.N79VY, Araip.N8JRR, Araip.NH9ZF, Araip.PG7W4, Araip.Q0KPF, Araip.Q1BR2, Araip.QF1TG, Araip.R1CJQ, Araip.R452I, Araip.RPL3I, Araip.S501C, Araip.S57ST, Araip.S7NNV, Araip.SD1KN, Araip.SD4UW, Araip.SG034, Araip.SK1WX, Araip.SRP5E, Araip.SSD92, Araip.SX5JP, Araip.SZI4S,
Araip.T2D4X, Araip.T9GS8, Araip.TAN4A, Araip.TDK1X, Araip.TS9K6, Araip.TTR3L, Araip.U1PCD, Araip.U3JRJ, Araip.U6ER1, Araip.U9Z5C, Araip.UI3CA, Araip.UX1HA, Araip.UX8V6, Araip.V8FQ3, Araip.V9RCS, Araip.VZ3CT, Araip.W1S90, Araip.W4ZBQ, Araip.W8403, Araip.WMM4U, Araip.WQ6JF, Araip.X44PT, Araip.X69LT, Araip.XE2LQ, Araip.XSW4F,
Araip.XW90E, Araip.Y6Y6Q, Araip.YJY2H, Araip.YY1WQ, Araip.Z4JDU

Targets with a motif in a conserved element (737):
Araip.03Q00, Araip.03WTF, Araip.0427K, Araip.05GPN, Araip.05VR1, Araip.06TYZ, Araip.0A5UL, Araip.0C3W7, Araip.0H0UM, Araip.0HH31, Araip.0J7QZ, Araip.0MB8N, Araip.0N0M2, Araip.0P107, Araip.0Q8IW, Araip.0U8TC, Araip.0X7ZE, Araip.0Y0MB, Araip.0Y93R, Araip.0YZ6T, Araip.10U6A, Araip.10W50, Araip.10Z28, Araip.12BUQ, Araip.12RXW,
Araip.13JEH, Araip.13YYL, Araip.15I1Q, Araip.15K52, Araip.17KN5, Araip.17PBN, Araip.17ZYU, Araip.1897A, Araip.18H86, Araip.1C78H, Araip.1G2UE, Araip.1KE3S, Araip.1LA75, Araip.1N6AD, Araip.1N6HI, Araip.1P1MT, Araip.1Q1XN, Araip.1Q8PX, Araip.1R43P, Araip.1XD1R, Araip.211V1, Araip.22MP2, Araip.22RE4, Araip.245TL, Araip.256VQ,
Araip.25XYW, Araip.266E4, Araip.26B8A, Araip.272R4, Araip.290GK, Araip.29FD2, Araip.29G0V, Araip.29IJS, Araip.29YPW, Araip.2A729, Araip.2A9YP, Araip.2BU9K, Araip.2CB7A, Araip.2N7Q7, Araip.2R3IJ, Araip.2R8F4, Araip.2SE5Z, Araip.2T05W, Araip.2V014, Araip.2V2W4, Araip.2YE6G, Araip.2Z47W, Araip.305BU, Araip.30RSE, Araip.31EFM,
Araip.32VY0, Araip.34GC5, Araip.353DW, Araip.36MZI, Araip.36YP2, Araip.37H3E, Araip.37XEW, Araip.39RWK, Araip.3B3PP, Araip.3FP24, Araip.3G7YD, Araip.3H4YH, Araip.3UV4G, Araip.3V1UN, Araip.3VP76, Araip.3WT58, Araip.41G2G, Araip.43N61, Araip.452AM, Araip.471G5, Araip.47BVW, Araip.47VBZ, Araip.486ZT, Araip.48JP1, Araip.498D5,
Araip.49E7A, Araip.4C9AQ, Araip.4D2JT, Araip.4E8PI, Araip.4F25B, Araip.4F3WA, Araip.4J7U0, Araip.4NC09, Araip.4P1DQ, Araip.4PM3D, Araip.4X0FM, Araip.4X4MZ, Araip.4X5QN, Araip.523IT, Araip.54KHI, Araip.54XF5, Araip.554QA, Araip.564H9, Araip.56JLH, Araip.57L7Q, Araip.57RDE, Araip.59R5M, Araip.59RAM, Araip.5AZ2K, Araip.5E5YT,
Araip.5GK91, Araip.5HV78, Araip.5L08V, Araip.5MF6L, Araip.5N7NU, Araip.5P589, Araip.5T5JE, Araip.5W87M, Araip.5XH6P, Araip.5Y7G7, Araip.5YV6C, Araip.601K9, Araip.60R67, Araip.6125S, Araip.618IQ, Araip.61T02, Araip.63SUV, Araip.64KFX, Araip.64YIE, Araip.654RM, Araip.659LA, Araip.65ILZ, Araip.67QKV, Araip.689G8, Araip.6AX2B,
Araip.6CM4Y, Araip.6E3GQ, Araip.6FH8T, Araip.6FU1K, Araip.6I0UC, Araip.6K2AJ, Araip.6KD3Q, Araip.6M4HT, Araip.6P5RW, Araip.6PJ2Z, Araip.6QX3D, Araip.6VK7W, Araip.6W578, Araip.6Y40W, Araip.6YJ7D, Araip.6ZF0E, Araip.70T8A, Araip.74VLD, Araip.75CSJ, Araip.75R05, Araip.77QU1, Araip.791QQ, Araip.7A0S5, Araip.7C3BB, Araip.7C9NC,
Araip.7EB2M, Araip.7F16U, Araip.7FF6A, Araip.7P43X, Araip.7Q03W, Araip.7W65T, Araip.807EC, Araip.80FFF, Araip.80PBD, Araip.8195A, Araip.829YS, Araip.837R3, Araip.83LG1, Araip.83NI5, Araip.85TQF, Araip.86LG3, Araip.872NE, Araip.88WSL, Araip.8AW0A, Araip.8G6TI, Araip.8HX4H, Araip.8K93P, Araip.8M10I, Araip.8Q4R4, Araip.8U7AE,
Araip.8WD7X, Araip.8Z22U, Araip.913KX, Araip.91WJ2, Araip.9353U, Araip.94H0T, Araip.94H7R, Araip.95AUD, Araip.95PC4, Araip.95VTL, Araip.965E5, Araip.96IDH, Araip.970T6, Araip.975R6, Araip.98G5D, Araip.98JWE, Araip.99YGJ, Araip.9B59M, Araip.9BI0F, Araip.9CB1N, Araip.9E9BV, Araip.9F8HU, Araip.9FK30, Araip.9G8NZ, Araip.9GW6W,
Araip.9HR46, Araip.9J5CP, Araip.9JG3Y, Araip.9NQ1F, Araip.9P4NA, Araip.9Q37P, Araip.9Q80L, Araip.9S8Y0, Araip.9TC2B, Araip.9UR90, Araip.9V46Z, Araip.9W0QH, Araip.9W9E2, Araip.9WL53, Araip.A0AXY, Araip.A0ZLD, Araip.A1X9Q, Araip.A1XK8, Araip.A4Y4Y, Araip.A53CI, Araip.A5Z2M, Araip.A69EF, Araip.A7H6K, Araip.A7HTL, Araip.A7MMQ,
Araip.A8SLN, Araip.A8W92, Araip.A9ZBH, Araip.AAN7Z, Araip.AB3RE, Araip.AB6K1, Araip.AE08Z, Araip.AHD7P, Araip.AJ2IM, Araip.AJ7AK, Araip.AKR06, Araip.AS3YV, Araip.B0QZC, Araip.B1MAT, Araip.B2CZH, Araip.B373N, Araip.B3ERX, Araip.B3L5C, Araip.B5K62, Araip.B78XJ, Araip.B7FVT, Araip.B7VXZ, Araip.BK6T6, Araip.BL33W, Araip.BN3HZ,
Araip.BQ40M, Araip.BQL2U, Araip.BR60N, Araip.BSL13, Araip.BVD21, Araip.BVG6R, Araip.BW3PB, Araip.BZ2RJ, Araip.C5C73, Araip.C5DFH, Araip.C5GXY, Araip.C6CNQ, Araip.C8Q7I, Araip.C9TAU, Araip.CAF5B, Araip.CC0DM, Araip.CC90S, Araip.CE9BB, Araip.CF810, Araip.CG626, Araip.CIV3Y, Araip.CM6IQ, Araip.CM89P, Araip.CMJ7K, Araip.CN8K0,
Araip.CRY2M, Araip.CSD26, Araip.CWA2P, Araip.CXD1I, Araip.CY2HW, Araip.CYQ45, Araip.D2YEW, Araip.D3BJQ, Araip.D5EUA, Araip.D5S7B, Araip.D6EP9, Araip.D8K5Y, Araip.D9NVL, Araip.DAG84, Araip.DAZ2J, Araip.DC1Z1, Araip.DGQ5D, Araip.DH3UX, Araip.DX8QW, Araip.DZ8CI, Araip.E24Q0, Araip.E2AI3, Araip.E44JL, Araip.E6H47, Araip.E6LL7,
Araip.E8X3Y, Araip.E9ZVN, Araip.EF01V, Araip.EKZ7I, Araip.ETH2Y, Araip.EV8CZ, Araip.EW2ZU, Araip.F18V2, Araip.F1HKY, Araip.F1HWU, Araip.F1QDC, Araip.F25RI, Araip.F3F2F, Araip.F3SVI, Araip.F5ZQ4, Araip.F75FF, Araip.F77E0, Araip.F7U2R, Araip.F8M4F, Araip.F92RX, Araip.F9D3A, Araip.FD48J, Araip.FH8XF, Araip.FHU1K, Araip.FLM0P,
Araip.FPJ1M, Araip.FSZ22, Araip.FUG09, Araip.FW7GM, Araip.FW8JW, Araip.FW8KT, Araip.FXZ38, Araip.G33UP, Araip.G84SY, Araip.G8PCK, Araip.G8PK0, Araip.GC64A, Araip.GGJ75, Araip.GKA2M, Araip.GN34D, Araip.GNN30, Araip.H09FU, Araip.H101I, Araip.H235T, Araip.H37D8, Araip.H444F, Araip.H4AQC, Araip.H4HX0, Araip.H53IR, Araip.H5RES,
Araip.H61BH, Araip.H6BDK, Araip.H8LGQ, Araip.H8PD8, Araip.H9JE4, Araip.HDJ4D, Araip.HGD3E, Araip.HI36M, Araip.HQE2H, Araip.HT0UB, Araip.I0PWR, Araip.I1474, Araip.I19GZ, Araip.I1FHG, Araip.I2MCD, Araip.I42G5, Araip.I44BB, Araip.I4YCB, Araip.I55GG, Araip.I88R2, Araip.I90M3, Araip.I9LCR, Araip.IA0Z7, Araip.IB499, Araip.ID8PQ,
Araip.IFP77, Araip.IGG5L, Araip.IN1U1, Araip.IW920, Araip.IWA7R, Araip.IWQ35, Araip.IZ27R, Araip.J3352, Araip.J4QR2, Araip.J6B0X, Araip.JB4W9, Araip.JBD8B, Araip.JG79U, Araip.JK2E4, Araip.JKW72, Araip.JP61Y, Araip.JQ81V, Araip.K0S5P, Araip.K1MSZ, Araip.K2TUF, Araip.K5VWE, Araip.K6MH0, Araip.K79DU, Araip.K79R5, Araip.K890U,
Araip.KCL5W, Araip.KG5ET, Araip.KGP2Q, Araip.KKX96, Araip.KL33S, Araip.KL8B7, Araip.KL8XY, Araip.KLR8M, Araip.KLV48, Araip.KQB7B, Araip.KQP8V, Araip.KR02V, Araip.KS3PS, Araip.KU01P, Araip.KVY6T, Araip.KW293, Araip.KX5RC, Araip.L0Y1W, Araip.L1IQR, Araip.L1TDI, Araip.L270U, Araip.L2VNX, Araip.L4FI7, Araip.L4H9I, Araip.L4RDY,
Araip.L7498, Araip.L79BX, Araip.L7GWC, Araip.L8PML, Araip.L8U1N, Araip.L9LJC, Araip.LBW0X, Araip.LC26Z, Araip.LGF04, Araip.LL4QG, Araip.LN2YF, Araip.M02FS, Araip.M0I7V, Araip.M15ST, Araip.M3BQV, Araip.M3X7P, Araip.M6QFD, Araip.M8XLR, Araip.M8ZTC, Araip.MAV04, Araip.MBD3G, Araip.MC2T9, Araip.MD7UD, Araip.ME04K, Araip.MF65Y,
Araip.MG1GX, Araip.MK3DD, Araip.MMA9E, Araip.MP6UM, Araip.MPN3U, Araip.MRI7E, Araip.MTW6U, Araip.MW082, Araip.MW2PE, Araip.N1S1J, Araip.N36Q2, Araip.N59F9, Araip.N59L2, Araip.N5FE3, Araip.N6FYF, Araip.N6UTJ, Araip.N996U, Araip.NCE8R, Araip.ND5LY, Araip.NGD50, Araip.NI2BS, Araip.NJS1U, Araip.NK0VD, Araip.NVY07, Araip.NX83U,
Araip.NYY6P, Araip.P224D, Araip.P3PV3, Araip.P53QL, Araip.P5QDE, Araip.P6T97, Araip.P6WM6, Araip.P73AY, Araip.P76ZD, Araip.P89J0, Araip.P9UG0, Araip.PC89C, Araip.PF19Z, Araip.PF4UF, Araip.PGL49, Araip.PJ30L, Araip.PK9UC, Araip.PKN8E, Araip.PNR1L, Araip.PU5EV, Araip.PVK7D, Araip.PWS7S, Araip.Q0ACF, Araip.Q0NBV, Araip.Q0VDE,
Araip.Q149A, Araip.Q17FZ, Araip.Q1U6D, Araip.Q2IG0, Araip.Q42MW, Araip.Q4HT6, Araip.Q4K8M, Araip.Q5AP6, Araip.Q806M, Araip.Q9TXX, Araip.QE0LQ, Araip.QI669, Araip.QK1BG, Araip.QKL9R, Araip.QM2W3, Araip.QP2XD, Araip.QP9AC, Araip.QR5SQ, Araip.QR6W6, Araip.QU7SE, Araip.QV4WV, Araip.R0ITA, Araip.R5H3D, Araip.R6SL8, Araip.R79KU,
Araip.R7H4U, Araip.R8M5X, Araip.R8SCL, Araip.R9GV6, Araip.RB7C2, Araip.RBN7C, Araip.RD53Y, Araip.REI4V, Araip.RET87, Araip.RKC4S, Araip.RP0ET, Araip.RP4NC, Araip.RPV0Z, Araip.RR1YI, Araip.RUK1K, Araip.RV92P, Araip.RVJ8S, Araip.RW074, Araip.RXY4E, Araip.RZ7V8, Araip.S2BMK, Araip.S32DX, Araip.S41HQ, Araip.S43AV, Araip.S54CH,
Araip.S5Q3A, Araip.S5XMZ, Araip.S8I2J, Araip.SA19B, Araip.SB2SE, Araip.SCU5A, Araip.SGF6F, Araip.SH9B1, Araip.SU03J, Araip.SXR6S, Araip.SZ4VC, Araip.T00IQ, Araip.T3L7M, Araip.T5SL7, Araip.T7PNS, Araip.T8U1E, Araip.T9QZJ, Araip.T9TY3, Araip.TB8D8, Araip.TCC2K, Araip.TDQ1C, Araip.TE0TX, Araip.TKQ3Z, Araip.TP6H4, Araip.TQ3UR,
Araip.TRR5D, Araip.TVP4Z, Araip.TY0R4, Araip.U0DE7, Araip.U0EJA, Araip.U2U19, Araip.U2VGL, Araip.U4B4P, Araip.U4S4B, Araip.U5JM0, Araip.U7RIW, Araip.U8S76, Araip.UB4NA, Araip.UD1ML, Araip.UDG0W, Araip.UE5LD, Araip.UI7A5, Araip.UK84R, Araip.UP2U4, Araip.UT1GL, Araip.UU0JS, Araip.UV61I, Araip.UVA5N, Araip.UX0IY, Araip.UY9Z9,
Araip.V0S9Z, Araip.V21F8, Araip.V2CX1, Araip.V2R6Y, Araip.V2ZM1, Araip.V32G4, Araip.V3SRF, Araip.V4DDW, Araip.V5VAM, Araip.V7FVT, Araip.V8WFA, Araip.V9KXJ, Araip.V9LPA, Araip.VB40Y, Araip.VBD8A, Araip.VD9Z2, Araip.VF11V, Araip.VH3UM, Araip.VQ20S, Araip.VQV8F, Araip.VS4IG, Araip.VY6LZ, Araip.W0D6Y, Araip.W0J2L, Araip.W1INL,
Araip.W27DG, Araip.W4DNX, Araip.W5IWR, Araip.W625D, Araip.W6DN0, Araip.W7HLW, Araip.W7NUY, Araip.W7S85, Araip.W8189, Araip.W82XK, Araip.W9LDE, Araip.WF0M2, Araip.WG7RT, Araip.WMJ25, Araip.WMX3R, Araip.WQ67S, Araip.WT0DP, Araip.WW0EW, Araip.WW4BP, Araip.X3RA2, Araip.X435B, Araip.X6HKJ, Araip.X6YYU, Araip.X7J6D, Araip.X7LJN,
Araip.X8CZT, Araip.XB1GI, Araip.XB2RF, Araip.XI66D, Araip.XIC7H, Araip.XJ2XR, Araip.XJM6P, Araip.XL9UX, Araip.XP93J, Araip.XS0LX, Araip.XSE9C, Araip.XVS2X, Araip.Y38S8, Araip.Y3MEG, Araip.Y6W0P, Araip.Y99NT, Araip.Y9YGK, Araip.YD78C, Araip.YHZ7S, Araip.YJF57, Araip.YK96B, Araip.YQR4C, Araip.YS8I7, Araip.YWZ84, Araip.YX9DS,
Araip.Z0NYN, Araip.Z0T1H, Araip.Z0XTB, Araip.Z2ADB, Araip.Z2CZQ, Araip.Z3DDK, Araip.Z3YI8, Araip.Z5C07, Araip.Z6T03, Araip.Z8RFN, Araip.Z9STC, Araip.ZB233, Araip.ZB5LG, Araip.ZCE2V, Araip.ZDT79, Araip.ZFT34, Araip.ZGJ19, Araip.ZGK4D, Araip.ZHF3G, Araip.ZI6SJ, Araip.ZJ03A, Araip.ZJ9U8, Araip.ZKH0K, Araip.ZLC7F, Araip.ZLD63,
Araip.ZM8I6, Araip.ZP0K9, Araip.ZP1N0, Araip.ZPW0R, Araip.ZR1KP, Araip.ZRM7U, Araip.ZRX6N, Araip.ZT5E3, Araip.ZWN74, Araip.ZWZ8M, Araip.ZYL4Z, Araip.ZZ5S6

Regulon: Araip.U4S4B targets
